# ABC transporters - Ferroplasma acidarmanus
KEGG pathway fac02010
Organism: Ferroplasma acidarmanus (Prokaryotes > Archaea > Thermoplasmatota > Ferroplasma)
Genes are placed on KEGG's reference pathway by orthology. The organism may not use every step.
Class: Environmental Information Processing > Membrane transport

The ATP-binding cassette (ABC) transporters form one of the largest known protein families, and are widespread in bacteria, archaea, and eukaryotes. They couple ATP hydrolysis to active transport of a wide variety of substrates such as ions, sugars, lipids, sterols, peptides, proteins, and drugs. The structure of a prokaryotic ABC transporter usually consists of three components; typically two integral membrane proteins each having six transmembrane segments, two peripheral proteins that bind and hydrolyze ATP, and a periplasmic (or lipoprotein) substrate-binding protein. Many of the genes for the three components form operons as in fact observed in many bacterial and archaeal genomes. On the other hand, in a typical eukaryotic ABC transporter, the membrane spanning protein and the ATP-binding protein are fused, forming a multi-domain protein with the membrane-spanning domain (MSD) and the nucleotide-binding domain (NBD).

Interactions and regulation (reference wiring, genes placed by orthology)
  Key: -> activation, -| inhibition, => induced expression, =| repressed expression, --- binding, -+- dissociation, ..> indirect effect, -/- lost interaction, ... state change.
  D-Glucose/L-Arabinose is linked to the complex of FACI_IFERC01G0105 [glcV] + FACI_IFERC01G0106 [glcU] + FACI_IFERC01G0107 [glcT] + FACI_IFERC01G0108 [glcS] (relation type not given)

Genes
  FACI_IFERC01G0108: sugar binding protein [K10196]
  FACI_IFERC01G0107: alpha glucoside ABC transporter permease protein [K10197]
  FACI_IFERC01G0106: hypothetical protein [K10198]
  FACI_IFERC01G0105: hypothetical protein [K10199]
